Valine, leucine and isoleucine degradation in Anaerobacillus alkalilacustris DSM 18345
Subsystem of EMBL GEMs Anaerobacillus alkalilacustris DSM 18345, a genome-scale metabolic model of Anaerobacillus alkalilacustris DSM 18345. It holds 6 reactions and 5 genes.
The model file names no subsystems; reactions are grouped by the subsystem or pathway that their identifiers have in BiGG, VMH, KEGG or MetaCyc, so a group may be only a fragment of its pathway.

1. 2 Methylprop 2 enoyl CoA  2 Methylbut 2 enoyl CoA (ECOAH9ir), EC 4.2.1.17
   H2O + Trans-2-Methylbut-2-enoyl-CoA <-> (S)-3-Hydroxy-2-methylbutyryl-CoA  (cytosol)

2. 3 hydroxyacyl CoA dehydrogenase  2 Methylacetoacetyl CoA (HACD9), EC 1.1.1.35
   NAD+ + (S)-3-Hydroxy-2-methylbutyryl-CoA <-> H+ + NADH + 2-Methyl-3-acetoacetyl-CoA  (cytosol)

3. 2-Methylacetyl-CoA thiolase (MACCOAT), EC 2.3.1.9
   CoA + 2-Methyl-3-acetoacetyl-CoA -> Acetyl-CoA + Propanoyl-CoA  (cytosol)
   Genes: WP_071310280.1

4. 2-oxoisovalerate dehydrogenase (acylating; 4-methyl-2-oxopentaoate) (OIVD1r), EC 1.2.1.25
   4-Methyl-2-oxopentanoate + CoA + NAD+ -> CO2 + NADH + Isovaleryl-CoA  (cytosol)
   Genes: WP_071308457.1 and WP_071308458.1 and WP_071308459.1 and WP_071308460.1

5. 2-oxoisovalerate dehydrogenase (acylating; 3-methyl-2-oxobutanoate) (OIVD2), EC 1.2.1.25
   3-Methyl-2-oxobutanoate + CoA + NAD+ -> CO2 + NADH + Isobutyryl-CoA  (cytosol)
   Genes: WP_071308457.1 and WP_071308458.1 and WP_071308459.1 and WP_071308460.1

6. 2-oxoisovalerate dehydrogenase (acylating; 3-methyl-2-oxopentanoate) (OIVD3), EC 1.2.1.25
   (S)-3-Methyl-2-oxopentanoate + CoA + NAD+ -> CO2 + NADH + 2-Methylbutanoyl-CoA  (cytosol)
   Genes: WP_071308457.1 and WP_071308458.1 and WP_071308459.1 and WP_071308460.1

Genes: WP_071310280.1, WP_071308457.1, WP_071308458.1, WP_071308459.1, WP_071308460.1